Valine, leucine and isoleucine degradation - Natronococcus occultus
KEGG pathway nou00280
Organism: Natronococcus occultus (Prokaryotes > Archaea > Methanobacteriota > Natronococcus)
The steps and any description are KEGG's general ones. This genome's genes are matched to them by orthology.
Class: Metabolism > Amino acid metabolism

Propanoyl-CoA metabolism, propanoyl-CoA => succinyl-CoA (module M00741, complete in this genome):
(1) Propanoyl-CoA => (S)-Methylmalonyl-CoA. ATP + Propanoyl-CoA + HCO3- <=> ADP + Orthophosphate + (S)-Methylmalonyl-CoA (R01859, EC 6.4.1.3). Catalysed by acetyl-CoA/propionyl-CoA/long-chain acyl-CoA carboxylase, biotin carboxylase, biotin carboxyl carrier protein: Natoc_1449; acetyl-CoA/propionyl-CoA carboxylase carboxyl transferase subunit: Natoc_1452; acetyl-CoA/propionyl-CoA carboxylase, PccX subunit: Natoc_1451.
(2) (S)-Methylmalonyl-CoA <=> (R)-Methylmalonyl-CoA. (R)-Methylmalonyl-CoA <=> (S)-Methylmalonyl-CoA (R02765, EC 5.1.99.1). Catalysed by methylmalonyl-CoA/ethylmalonyl-CoA epimerase: Natoc_3595.
(3) (R)-Methylmalonyl-CoA <=> Succinyl-CoA (R00833, EC 5.4.99.2). Catalysed by methylmalonyl-CoA mutase, N-terminal domain: Natoc_1012, Natoc_3591; methylmalonyl-CoA mutase, C-terminal domain: Natoc_0541.

Further reactions:
* L-Leucine <=> 4-Methyl-2-oxopentanoate. L-Leucine + 2-Oxoglutarate <=> 4-Methyl-2-oxopentanoate + L-Glutamate (R01090, EC 2.6.1.42). Catalysed by branched-chain amino acid aminotransferase: Natoc_0688, Natoc_2628.
* Enzyme N6-(dihydrolipoyl)lysine => Enzyme N6-(lipoyl)lysine. Enzyme N6-(dihydrolipoyl)lysine + NAD+ <=> Enzyme N6-(lipoyl)lysine + NADH + H+ (R07618, EC 1.8.1.4). Catalysed by dihydrolipoyl dehydrogenase: Natoc_3843, Natoc_4336.
* 3-Methylbutanoyl-CoA => 3-Methylcrotonyl-CoA. 3-Methylbutanoyl-CoA + FAD <=> 3-Methylcrotonyl-CoA + FADH2 (R04095, EC 1.3.8.7). Catalysed by acyl-CoA dehydrogenase: Natoc_2756.
* L-Leucine <=> 4-Methyl-2-oxopentanoate. L-Leucine + H2O + NAD+ <=> 4-Methyl-2-oxopentanoate + Ammonia + NADH + H+ (R01088, EC 1.4.1.9). Catalysed by leucine dehydrogenase: Natoc_1558.
* (S)-2-Methylbutanoyl-CoA => 2-Methylbut-2-enoyl-CoA. (S)-2-Methylbutanoyl-CoA + Acceptor <=> 2-Methylbut-2-enoyl-CoA + Reduced acceptor (R03172, EC 1.3.8.7). Catalysed by acyl-CoA dehydrogenase: Natoc_2756.
* 2-Methylacetoacetyl-CoA => Propanoyl-CoA + Acetyl-CoA. Propanoyl-CoA + Acetyl-CoA <=> CoA + 2-Methylacetoacetyl-CoA (R00927, EC 2.3.1.16). Catalysed by acetyl-CoA acyltransferase: Natoc_0233, Natoc_1952.
* Acetyl-CoA <=> Acetoacetyl-CoA. 2 Acetyl-CoA <=> CoA + Acetoacetyl-CoA (R00238, EC 2.3.1.16, 2.3.1.9). Catalysed by acetyl-CoA C-acetyltransferase: Natoc_0546, Natoc_0758, Natoc_1525, Natoc_2893, Natoc_3210, Natoc_4292; acetyl-CoA acyltransferase: Natoc_0233, Natoc_1952.
* Acetyl-CoA + Acetoacetyl-CoA => (S)-3-Hydroxy-3-methylglutaryl-CoA. (S)-3-Hydroxy-3-methylglutaryl-CoA + CoA <=> Acetyl-CoA + H2O + Acetoacetyl-CoA (R01978, EC 2.3.3.10). Catalysed by hydroxymethylglutaryl-CoA synthase: Natoc_0757, Natoc_2854.
* 2-Methylpropanoyl-CoA => 2-Methylprop-2-enoyl-CoA. 2-Methylpropanoyl-CoA + Acceptor <=> 2-Methylprop-2-enoyl-CoA + Reduced acceptor (R02661, EC 1.3.8.7). Catalysed by acyl-CoA dehydrogenase: Natoc_2756.
* (S)-Methylmalonate semialdehyde => Methylmalonate. (S)-Methylmalonate semialdehyde + NAD+ + H2O <=> Methylmalonate + NADH + H+ (R03869, EC 1.2.1.3). Catalysed by aldehyde dehydrogenase (NAD+): Natoc_0759, Natoc_2036, Natoc_3322, Natoc_4346.
* L-Valine <=> 3-Methyl-2-oxobutanoic acid. L-Valine + 2-Oxoglutarate <=> 3-Methyl-2-oxobutanoic acid + L-Glutamate (R01214, EC 2.6.1.42). Catalysed by branched-chain amino acid aminotransferase: Natoc_0688, Natoc_2628.
* L-Valine <=> 3-Methyl-2-oxobutanoic acid. L-Valine + H2O + NAD+ <=> 3-Methyl-2-oxobutanoic acid + Ammonia + NADH + H+ (R01434, EC 1.4.1.9). Catalysed by leucine dehydrogenase: Natoc_1558.
* 2-Methyl-3-oxopropanoate => Propanoyl-CoA. 2-Methyl-3-oxopropanoate + CoA + NAD+ <=> Propanoyl-CoA + CO2 + NADH + H+ (R00922, EC 1.2.1.27). Catalysed by malonate-semialdehyde dehydrogenase (acetylating) / methylmalonate-semialdehyde dehydrogenase: Natoc_3167.
* L-Isoleucine <=> (S)-3-Methyl-2-oxopentanoic acid. L-Isoleucine + 2-Oxoglutarate <=> (S)-3-Methyl-2-oxopentanoic acid + L-Glutamate (R02199, EC 2.6.1.42). Catalysed by branched-chain amino acid aminotransferase: Natoc_0688, Natoc_2628.

Modules complete in this genome:
* Propanoyl-CoA metabolism, propanoyl-CoA => succinyl-CoA (M00741)
